Organism: Neptunicella marina. Proteins placed by automatic annotation (unreviewed entries).

Member: pyruvate, water dikinase (EC 2.7.9.2). Genes: ppsA (H8B19_00265, A0A8J6IQU3)
  pyruvate + ATP + H2O = phosphoenolpyruvate + AMP + phosphate + 2 H(+) [RHEA:11364]
Member: glucose-6-phosphate isomerase (EC 5.3.1.9). Genes: pgi (H8B19_18170, A0A8J6IXN9)
  alpha-D-glucose 6-phosphate = beta-D-fructose 6-phosphate [RHEA:11816]
Member: triose-phosphate isomerase (EC 5.3.1.1). Genes: tpiA (H8B19_01370, A0A8J6IRE7)
  D-glyceraldehyde 3-phosphate = dihydroxyacetone phosphate [RHEA:18585]
Member: phosphoenolpyruvate carboxykinase (ATP) (EC 4.1.1.49). Genes: pckA (H8B19_08220, A0A8J6IT54)
  oxaloacetate + ATP = phosphoenolpyruvate + ADP + CO2 [RHEA:18617]

Pathway: gluconeogenesis (carbohydrate biosynthesis) in Neptunicella marina.
